NAD metabolism in Selenomonas bovis 8 14 1
Subsystem of AGORA2 Selenomonas bovis 8 14 1, a genome-scale metabolic model of Selenomonas bovis 8 14 1, version 2.01. It holds 15 reactions and 11 genes.

reaction | equation | compartment | EC | gene rule | PMID
ASPO1: L-aspartate oxidase | L-aspartate + H2O + O2 -> Hydrogen peroxide + Ammonium + Oxaloacetate | cytosol | 1.4.3.16 | T485_RS0112370 | -
ASPO5: L-aspartate oxidase | L-aspartate + Fumarate -> H+ + Iminoaspartate + Succinate | cytosol | 1.4.3.16 | - | -
QULNS: quinolinate synthase | Dihydroxyacetone phosphate + Iminoaspartate -> 2 H2O + phosphate + quinolinate(2-) | cytosol | 4.1.99.- | T485_RS0112365 | -
NNDPR: Nicotinate-Nucleotide Diphosphorylase (Carboxylating) | 2 H+ + 5-Phospho-alpha-D-ribose 1-diphosphate + quinolinate(2-) -> CO2 + Nicotinate D-ribonucleotide + Diphosphate | cytosol | 2.4.2.19 | T485_RS0112375 | -
NNATr: Nicotinate-Nucleotide Adenylyltransferase | ATP + H+ + Nicotinate D-ribonucleotide -> Deamino-NAD+ + Diphosphate | cytosol | 2.7.7.1, 2.7.7.18 | T485_RS0101420 | -
NADS1: NAD synthase (nh3) | ATP + Deamino-NAD+ + Ammonium -> AMP + H+ + NAD+ + Diphosphate | cytosol | 6.3.1.5, 6.3.5.1 | T485_RS0104215 | -
NADS2: NAD Synthase (Glutamine-Hydrolysing) | ATP + Deamino-NAD+ + L-glutamine + H2O -> AMP + L-glutamate + H+ + NAD+ + Diphosphate | cytosol | 6.3.5.1 | T485_RS0104215 | -
NNDMBRT: Nicotinate-nucleotide dimethylbenzimidazole phosphoribosyltransferase | 5,6-Dimethylbenzimidazole + Nicotinate D-ribonucleotide -> N1-(5-Phospho-alpha-D-ribosyl)-5,6-dimethylbenzimidazole + H+ + Nicotinate | cytosol | 2.4.2.21 | T485_RS0103725 | -
NAPRT: NAPRTase | H+ + Nicotinate + 5-Phospho-alpha-D-ribose 1-diphosphate -> Nicotinate D-ribonucleotide + Diphosphate | cytosol | 2.4.2.11 | T485_RS0101830 | -
NP1_r: nucleotide phosphatase | H+ + Nicotinate + alpha-D-Ribose 1-phosphate <-> Nicotinate D-ribonucleoside + phosphate | cytosol | 2.4.2.1 | T485_RS0108315 or T485_RS0100190 | -
ASPO6: L-aspartate oxidase | L-aspartate + O2 -> Hydrogen peroxide + H+ + Iminoaspartate | cytosol | 1.4.3.16 | T485_RS0112370 | -
NADK: NAD Kinase | ATP + NAD+ -> ADP + H+ + NADP+ | cytosol | 2.7.1.23 | T485_RS0101755 | -
NADK2: NAD kinase (dTTP) | dTTP + NAD+ -> dTDP + H+ + NADP+ | cytosol | 2.7.1.23 | T485_RS0101755 | -
PNP: Purine-Nucleoside Phosphorylase | phosphate + N-Ribosylnicotinamide <-> H+ + Nicotinamide + alpha-D-Ribose 1-phosphate | cytosol | 2.4.2.-, 2.4.2.1 | T485_RS0108315 or T485_RS0100190 | -
NNAM: nicotinamidase | H2O + Nicotinamide -> Nicotinate + Ammonium | cytosol | 3.5.1.19 | T485_RS0101560 | -

Genes: T485_RS0112370, T485_RS0101755, T485_RS0104215, T485_RS0101830, T485_RS0101560, T485_RS0101420, T485_RS0103725, T485_RS0112375, T485_RS0108315, T485_RS0100190, T485_RS0112365